A KEGG organism pathway
Organism: Cupriavidus basilensis (Prokaryotes > Bacteria > Betaproteobacteria > Cupriavidus)
The steps and any description are KEGG's general ones. This genome's genes are matched to them by orthology.

[Reaction sequence 1]
1. Phosphoenolpyruvate + D-Erythrose 4-phosphate => 2-Dehydro-3-deoxy-D-arabino-heptonate 7-phosphate. Phosphoenolpyruvate + D-Erythrose 4-phosphate + H2O <=> 2-Dehydro-3-deoxy-D-arabino-heptonate 7-phosphate + Orthophosphate (R01826, EC 2.5.1.54). Catalysed by 3-deoxy-7-phosphoheptulonate synthase: RR42_m1211.
2. 2-Dehydro-3-deoxy-D-arabino-heptonate 7-phosphate => 3-Dehydroquinate. 2-Dehydro-3-deoxy-D-arabino-heptonate 7-phosphate <=> 3-Dehydroquinate + Orthophosphate (R03083, EC 4.2.3.4). Catalysed by 3-dehydroquinate synthase: RR42_m3859.
3. 3-Dehydroquinate <=> 3-Dehydroshikimate. 3-Dehydroquinate <=> 3-Dehydroshikimate + H2O (R03084, EC 4.2.1.10). Catalysed by 3-dehydroquinate dehydratase II: RR42_m3600, RR42_s2444.
4. 3-Dehydroshikimate <=> Shikimate. Shikimate + NADP+ <=> 3-Dehydroshikimate + NADPH + H+ (R02413, EC 1.1.1.25). Catalysed by shikimate dehydrogenase: Shikimate 5-dehydrogenase I alpha (RR42_m1905), RR42_m3591.
5. Shikimate => Shikimate 3-phosphate. ATP + Shikimate <=> ADP + Shikimate 3-phosphate (R02412, EC 2.7.1.71). Catalysed by shikimate kinase: RR42_m3860, RR42_s2453.
6. Shikimate 3-phosphate <=> 5-O-(1-Carboxyvinyl)-3-phosphoshikimate. Phosphoenolpyruvate + Shikimate 3-phosphate <=> Orthophosphate + 5-O-(1-Carboxyvinyl)-3-phosphoshikimate (R03460, EC 2.5.1.19). Catalysed by 3-phosphoshikimate 1-carboxyvinyltransferase: RR42_m0925.
7. 5-O-(1-Carboxyvinyl)-3-phosphoshikimate => Chorismate. 5-O-(1-Carboxyvinyl)-3-phosphoshikimate <=> Chorismate + Orthophosphate (R01714, EC 4.2.3.5). Catalysed by chorismate synthase: RR42_m1339.

[Reaction sequence 2]
1. Chorismate => Anthranilate. Chorismate + Ammonia <=> Anthranilate + Pyruvate + H2O (R00985, EC 4.1.3.27). Catalysed by anthranilate synthase component I: RR42_m3726; anthranilate synthase component II: RR42_m3727. Alternatively: Chorismate + L-Glutamine <=> Anthranilate + Pyruvate + L-Glutamate (R00986, EC 4.1.3.27). Catalysed by anthranilate synthase component I: RR42_m3726; anthranilate synthase component II: RR42_m3727.
2. Anthranilate <=> N-(5-Phospho-D-ribosyl)anthranilate. N-(5-Phospho-D-ribosyl)anthranilate + Diphosphate <=> Anthranilate + 5-Phospho-alpha-D-ribose 1-diphosphate (R01073, EC 2.4.2.18). Catalysed by anthranilate phosphoribosyltransferase: RR42_m3728.
3. N-(5-Phospho-D-ribosyl)anthranilate <=> 1-(2-Carboxyphenylamino)-1-deoxy-D-ribulose 5-phosphate (R03509, EC 5.3.1.24). Catalysed by phosphoribosylanthranilate isomerase: RR42_m2916.
4. 1-(2-Carboxyphenylamino)-1-deoxy-D-ribulose 5-phosphate <=> Indoleglycerol phosphate. 1-(2-Carboxyphenylamino)-1-deoxy-D-ribulose 5-phosphate <=> Indoleglycerol phosphate + CO2 + H2O (R03508, EC 4.1.1.48). Catalysed by indole-3-glycerol phosphate synthase: RR42_m3729.
5. Indoleglycerol phosphate <=> L-Tryptophan. L-Serine + Indoleglycerol phosphate <=> L-Tryptophan + D-Glyceraldehyde 3-phosphate + H2O (R02722, EC 4.2.1.20). Catalysed by tryptophan synthase alpha chain: RR42_m2913; tryptophan synthase beta chain: RR42_m2915.

[Reaction sequence 3]
1. Chorismate <=> Prephenate (R01715, EC 5.4.99.5). Catalysed by chorismate mutase / prephenate dehydratase: RR42_m0922.
2. Prephenate => Phenylpyruvate. Prephenate <=> Phenylpyruvate + H2O + CO2 (R01373, EC 4.2.1.51). Catalysed by chorismate mutase / prephenate dehydratase: RR42_m0922.
3. Phenylpyruvate <=> L-Phenylalanine. L-Phenylalanine + 2-Oxoglutarate <=> Phenylpyruvate + L-Glutamate (R00694, EC 2.6.1.1, 2.6.1.57, 2.6.1.9). Catalysed by aspartate aminotransferase: RR42_s3049; histidinol-phosphate aminotransferase: RR42_m0923, RR42_m3840; aromatic-amino-acid transaminase: RR42_m1237, RR42_s2657.

[Reaction sequence 4]
1. Chorismate <=> Prephenate. Reaction R01715 (RR42_m0922), as in step 1 of reaction sequence 3.
2. Prephenate <=> 3-(4-Hydroxyphenyl)pyruvate. Prephenate + NAD+ <=> 3-(4-Hydroxyphenyl)pyruvate + CO2 + NADH + H+ (R01728, EC 1.3.1.12). Catalysed by prephenate dehydrogenase: RR42_m0924.
3. 3-(4-Hydroxyphenyl)pyruvate <=> L-Tyrosine. L-Tyrosine + 2-Oxoglutarate <=> 3-(4-Hydroxyphenyl)pyruvate + L-Glutamate (R00734, EC 2.6.1.1, 2.6.1.57, 2.6.1.9). Catalysed by aspartate aminotransferase: RR42_s3049; histidinol-phosphate aminotransferase: RR42_m0923, RR42_m3840; aromatic-amino-acid transaminase: RR42_m1237, RR42_s2657.

[Further reactions]
- Prephenate => L-Arogenate. Oxaloacetate + L-Arogenate <=> L-Aspartate + Prephenate (R01731, EC 2.6.1.57). Catalysed by aromatic-amino-acid transaminase: RR42_m1237, RR42_s2657.
- L-Arogenate => L-Phenylalanine. L-Arogenate <=> L-Phenylalanine + H2O + CO2 (R00691, EC 4.2.1.51). Catalysed by chorismate mutase / prephenate dehydratase: RR42_m0922.
- 3-Dehydroshikimate => 3,4-Dihydroxybenzoate. 3-Dehydroshikimate <=> 3,4-Dihydroxybenzoate + H2O (R01627, EC 4.2.1.118). Catalysed by 3-dehydroshikimate dehydratase: RR42_s2451.
- Indoleglycerol phosphate <=> Indole. Indoleglycerol phosphate <=> Indole + D-Glyceraldehyde 3-phosphate (R02340, EC 4.2.1.20). Catalysed by tryptophan synthase alpha chain: RR42_m2913; tryptophan synthase beta chain: RR42_m2915.
- Indole => L-Tryptophan. L-Serine + Indole <=> L-Tryptophan + H2O (R00674, EC 4.2.1.20). Catalysed by tryptophan synthase alpha chain: RR42_m2913; tryptophan synthase beta chain: RR42_m2915.
- L-Phenylalanine => L-Tyrosine. Tetrahydrobiopterin + L-Phenylalanine + Oxygen <=> Dihydrobiopterin + L-Tyrosine + H2O (R01795, EC 1.14.16.1). Catalysed by phenylalanine-4-hydroxylase: RR42_m4148.

The pathway described above: Phenylalanine, tyrosine and tryptophan biosynthesis - Cupriavidus basilensis
KEGG pathway cbw00400
Class: Metabolism > Amino acid metabolism

[Modules complete in this genome]
- Shikimate pathway, phosphoenolpyruvate + erythrose-4P => chorismate (M00022)
- Tryptophan biosynthesis, chorismate => tryptophan (M00023)
- Phenylalanine biosynthesis, chorismate => phenylpyruvate => phenylalanine (M00024)
- Tyrosine biosynthesis, chorismate => HPP => tyrosine (M00025)
